glyoxylatecycle in Solanum lycopersicum
Subsystem of PlantCoreMetabolism v2.0.0 (sshameer/Vallarino_et_al_2021), a genome-scale metabolic model of Solanum lycopersicum. It holds 12 reactions and 16 genes.

1. ACONITATEDEHYDR-RXN:Aconitate hydratase (ACONITATEDEHYDR_RXN_c), EC 4.2.1.3
   Citrate <=> CIS-ACONITATE + H2O  (cytoplasm)
   Genes: LOC101254008 [Solyc07g052350_._3] or LOC101248455 [Solyc12g005860_._2]

2. ACONITATEHYDR-RXN:NIL (ACONITATEHYDR_RXN_c), EC 4.2.1.3
   H2O + CIS-ACONITATE <=> THREO-DS-ISO-CITRATE  (cytoplasm)
   Genes: LOC101248455 [Solyc12g005860_._2] or LOC101254008 [Solyc07g052350_._3]

3. ISOCIT-CLEAV-RXN:Isocitrate lyase (ISOCIT_CLEAV_RXN_x), EC 4.1.3.1
   THREO-DS-ISO-CITRATE => Glyoxalate + Succinate  (peroxisome)
   Genes: LOC544276 [Solyc07g052480_._3]

4. MALSYN-RXN:NIL (MALSYN_RXN_x), EC 2.3.3.9
   H2O + ACETYL-COA + Glyoxalate => H+ + L-Malate + CO-A  (peroxisome)
   Genes: Solyc03g111120_._3 or LOC101267103 [Solyc03g111140_._3]

5. MALATE-DEH-RXN:Malate dehydrogenase (MALATE_DEH_RXN_x), EC 1.1.1.37
   NAD + L-Malate <=> NADH + OXALACETIC_ACID + H+  (peroxisome)
   Genes: Solyc09g090140_._3 or Solyc09g091070_._2 or Solyc01g106480_._3 or mMDH2 [Solyc12g014180_._2] or mMDH1 [Solyc07g062650_._3] or Solyc01g090710_._3 or LOC101258932 [Solyc03g115990_._2] or LOC101249428 [Solyc02g063490_._3]

6. CITSYN-RXN:Citrate (si)-synthase (CITSYN_RXN_x), EC 2.3.3.1
   H2O + ACETYL-COA + OXALACETIC_ACID => H+ + CO-A + Citrate  (peroxisome)
   Genes: LOC101249011 [Solyc01g073740_._3] or LOC101260902 [Solyc12g011000_._2] or LOC101258079 [Solyc07g055840_._3]

7. MALATE-DEH-RXN:Malate dehydrogenase (MALATE_DEH_RXN_c), EC 1.1.1.37
   L-Malate + NAD <=> OXALACETIC_ACID + H+ + NADH  (cytoplasm)
   Genes: Solyc09g090140_._3 or Solyc09g091070_._2 or Solyc01g106480_._3 or mMDH2 [Solyc12g014180_._2] or mMDH1 [Solyc07g062650_._3] or Solyc01g090710_._3 or LOC101258932 [Solyc03g115990_._2] or LOC101249428 [Solyc02g063490_._3]

8. MALATE-DEH-RXN:Malate dehydrogenase (MALATE_DEH_RXN_p), EC 1.1.1.37
   L-Malate + NAD <=> NADH + H+ + OXALACETIC_ACID  (plastid)
   Genes: Solyc09g090140_._3 or Solyc09g091070_._2 or Solyc01g106480_._3 or mMDH2 [Solyc12g014180_._2] or mMDH1 [Solyc07g062650_._3] or Solyc01g090710_._3 or LOC101258932 [Solyc03g115990_._2] or LOC101249428 [Solyc02g063490_._3]

9. MALATE-DEH-RXN:Malate dehydrogenase (MALATE_DEH_RXN_m), EC 1.1.1.37
   NAD + L-Malate <=> NADH + H+ + OXALACETIC_ACID  (mitochondrion)
   Genes: Solyc09g090140_._3 or Solyc09g091070_._2 or Solyc01g106480_._3 or mMDH2 [Solyc12g014180_._2] or mMDH1 [Solyc07g062650_._3] or Solyc01g090710_._3 or LOC101258932 [Solyc03g115990_._2] or LOC101249428 [Solyc02g063490_._3]

10. CITSYN-RXN:Citrate (si)-synthase (CITSYN_RXN_m), EC 2.3.3.1
   H2O + OXALACETIC_ACID + ACETYL-COA => Citrate + CO-A + H+  (mitochondrion)
   Genes: LOC101249011 [Solyc01g073740_._3] or LOC101260902 [Solyc12g011000_._2] or LOC101258079 [Solyc07g055840_._3]

11. ACONITATEDEHYDR-RXN:Aconitate hydratase (ACONITATEDEHYDR_RXN_m), EC 4.2.1.3
   Citrate <=> CIS-ACONITATE + H2O  (mitochondrion)
   Genes: LOC101254008 [Solyc07g052350_._3] or LOC101248455 [Solyc12g005860_._2]

12. ACONITATEHYDR-RXN:NIL (ACONITATEHYDR_RXN_m), EC 4.2.1.3
   CIS-ACONITATE + H2O <=> THREO-DS-ISO-CITRATE  (mitochondrion)
   Genes: LOC101248455 [Solyc12g005860_._2] or LOC101254008 [Solyc07g052350_._3]